# Cellular respiration > glycolysis > methylglyoxal degradation

Organism: Erigeron canadensis
Source: MapMan bin assignment (PLAZA 5.0)

Cellular respiration > glycolysis > methylglyoxal degradation > lactoyl-glutathione lyase (GLX1) (6):
ECA233G2820, ECA234G0320, ECA236G3546, ECA240G1162, ECA248G0211, ECA248G1504

Cellular respiration > glycolysis > methylglyoxal degradation > hydroxy-acyl-glutathione hydrolase (GLX2) (2):
ECA240G1523, ECA238G3556

Cellular respiration > glycolysis > methylglyoxal degradation > glutathione-independent glyoxalase (GLY-III) (1):
- ECA232G3588

Cellular respiration > glycolysis > methylglyoxal degradation > D-lactate dehydrogenase (1):
- ECA238G0502

Identifier: 2.1.2
Parent bin: Cellular respiration > glycolysis
Child terms with annotated genes: Cellular respiration > glycolysis > methylglyoxal degradation > lactoyl-glutathione lyase (GLX1) (6); Cellular respiration > glycolysis > methylglyoxal degradation > hydroxy-acyl-glutathione hydrolase (GLX2) (2); Cellular respiration > glycolysis > methylglyoxal degradation > glutathione-independent glyoxalase (GLY-III) (1); Cellular respiration > glycolysis > methylglyoxal degradation > D-lactate dehydrogenase (1)
